Quorum sensing - Nitrosomonas eutropha
KEGG pathway net02024
Organism: Nitrosomonas eutropha (Prokaryotes > Bacteria > Betaproteobacteria > Nitrosomonas)
Derived from the reference map by orthology, which does not show that the pathway is active here.
Class: Cellular Processes > Cellular community - prokaryotes

Quorum sensing (QS) is a regulatory system that allows bacteria to share information about cell density and adjust gene expression accordingly. All QS bacteria produce and release chemical signal molecules called autoinducers (AIs) that increase in concentration as a function of cell density. The most commonly studied AIs belong to one of the following three categories: acylated homoserine lactones, also referred to as AI-1, used by Gram-negative bacteria; peptide signals, used by Gram-positive bacteria; and AI-2, used by both Gram-negative and Gram-positive bacteria. QS can be divided into at least 4 steps: production of AIs by the bacterial cell; release of AIs, either actively or passively, into the surrounding environment; recognition of AIs by specific receptors; and leading to changes in gene regulation once they exceed a threshold concentration. The processes controlled by QS include virulence, competence, conjugation, antibiotic production, motility, sporulation, and biofilm formation.

Interactions and regulation (reference wiring, genes placed by orthology):
* Key: -> activation, -| inhibition, => induced expression, =| repressed expression, --- binding, -+- dissociation, ..> indirect effect, -/- lost interaction, ... state change.
* Neut_0136 [glrK] -> Neut_0138 [glrR] (phosphorylation)

Genes:
* Neut_1338: 3-deoxy-D-arabinoheptulosonate-7-phosphate synthase [K01626; EC 2.5.1.54]
* Neut_2098: anthranilate synthase, component I [K01657; EC 4.1.3.27]
* Neut_0135: anthranilate synthase, component II [K01658; EC 4.1.3.27]
* Neut_0702: AMP-dependent synthetase and ligase [K01897; EC 6.2.1.3]
* Neut_2441: peptide/nickel transport system ATP-binding protein [K02031, K02032]
* Neut_1443: peptide/nickel transport system permease protein [K02033]
* Neut_2440: peptide/nickel transport system permease protein [K02034]
* Neut_1442: peptide/nickel transport system substrate-binding protein [K02035]
* Neut_0730: Flagellar transcriptional activator, FlhC subunit [K02402]
* Neut_0729: Flagellar transcriptional activator, FlhD subunit [K02403]
* Neut_1109: protein translocase subunit secA [K03070; EC 7.4.2.8]
* Neut_0658: protein translocase subunit secB [K03071]
* Neut_1801: protein translocase subunit secE/sec61 gamma [K03073]
* Neut_0921: protein translocase subunit secG [K03075]
* Neut_0578: protein translocase subunit secY/sec61 alpha [K03076]
* Neut_1710: signal recognition particle subunit FFH/SRP54 (srp54) [K03106; EC 3.6.5.4]
* Neut_1529: signal recognition particle-docking protein FtsY [K03110]
* Neut_1432: protein translocase subunit yajC [K03210]
* Neut_2154: protein translocase subunit yidC [K03217]
* Neut_0961: RNA-binding protein Hfq [K03666]
* Neut_0673: TrbL/VirB6 plasmid conjugal transfer protein [K07344]
* Neut_2258: TrbL/VirB6 plasmid conjugal transfer protein [K07344]
* Neut_2550: trbL protein [K07344]
* Neut_0136: periplasmic sensor signal transduction histidine kinase [K07711; EC 2.7.13.3]
* Neut_0138: two-component system, NtrC family, response regulator GlrR [K07715]
* Neut_2610: CRP/FNR family transcriptional regulator, cyclic AMP receptor protein [K10914]
* Neut_1091: 5-amino-6-(5-phosphoribosylamino)uracil reductase / diaminohydroxyphosphoribosylaminopyrimidine deaminase [K11752; EC 3.5.4.26, 1.1.1.193]
* Neut_2158: outer membrane protein, multidrug efflux system [K18139]
* Neut_0675: putative mating pair formation protein [K20266]
* Neut_2257: putative mating pair formation protein [K20266]
* Neut_2551: TrbJ protein [K20266]
* Neut_2540: Conjugal transfer TrbH family protein [K20267]
* Neut_2555: type II secretion system protein E [K20527; EC 7.4.2.8]
* Neut_2554: Conjugal transfer protein TrbC [K20528]
* Neut_2553: Conjugal transfer TrbD family protein [K20529]
* Neut_2552: CagE, TrbE, VirB component of type IV transporter system [K20530; EC 7.4.2.8]
* Neut_2549: Conjugal transfer protein [K20531]
* Neut_2541: Conjugal transfer protein TrbG/VirB9/CagX [K20532]
* Neut_2548: mating pair formation protein TrbG [K20532]
* Neut_2539: conjugation TrbI family protein [K20533]
